Adenosylcobalamin biosynthesis in Micromonospora sediminicola

Class: Cofactor biosynthesis. Proteins placed by automatic annotation (unreviewed entries).

Sub-pathway: adenosylcobalamin from cob(II)yrinate a,c-diamide
Step 2 of 7: corrinoid adenosyltransferase (EC 2.5.1.17). Genes: GA0070622_1672 (A0A1A9B6H0)
  2 cob(II)yrinate a,c diamide + reduced [electron-transfer flavoprotein] + 2 ATP = 2 adenosylcob(III)yrinate a,c-diamide + 2 triphosphate + oxidized [electron-transfer flavoprotein] + 3 H(+) [RHEA:11528]
  2 cob(II)alamin + reduced [electron-transfer flavoprotein] + 2 ATP = 2 adenosylcob(III)alamin + 2 triphosphate + oxidized [electron-transfer flavoprotein] + 3 H(+) [RHEA:28671]
Step 5 of 7: adenosylcobinamide-phosphate guanylyltransferase (EC 2.7.7.62); adenosylcobinamide kinase (EC 2.7.1.156). Genes: GA0070622_2194 (A0A1A9B6Q5)
  adenosylcob(III)inamide phosphate + GTP + H(+) = adenosylcob(III)inamide-GDP + diphosphate [RHEA:22712]
  adenosylcob(III)inamide + GTP = adenosylcob(III)inamide phosphate + GDP + H(+) [RHEA:15765]
  adenosylcob(III)inamide + ATP = adenosylcob(III)inamide phosphate + ADP + H(+) [RHEA:15769]
Step 7 of 7: adenosylcobinamide-GDP ribazoletransferase (EC 2.7.8.26). Genes: cobS (GA0070622_2193, A0A1A9B876)
  alpha-ribazole 5'-phosphate + adenosylcob(III)inamide-GDP = adenosylcob(III)alamin 5'-phosphate + GMP + H(+) [RHEA:23560]
  alpha-ribazole + adenosylcob(III)inamide-GDP = adenosylcob(III)alamin + GMP + H(+) [RHEA:16049]

Not placed at a step:
Other members. Genes: cobD (GA0070622_1785, A0A1A9B6S8), cobQ (GA0070622_1786, A0A1A9B730)
